A KEGG organism pathway
Organism: 'Prunus avium' virescence phytoplasma (Prokaryotes > Bacteria > Mycoplasmatota > Phytoplasma)
Projected from a reference pathway through KEGG orthologs, so not all of it need apply to this organism.
Only part of this genome's gene assignments is listed here.

## Reactions
* Acetyl-CoA <=> Acetyl phosphate. Acetyl-CoA + Orthophosphate <=> CoA + Acetyl phosphate (R00230, EC 2.3.1.8). Catalysed by putative phosphotransacetylase: pduL (JNO41_00600).

The pathway described above: Carbon fixation pathways in prokaryotes - 'Prunus avium' virescence phytoplasma
KEGG pathway pavv00720
Class: Metabolism > Energy metabolism
